Organism: Triticum aestivum
Source: MapMan bin assignment (PLAZA 5.0)

Genes assigned to this bin (46):
- LOC123123375 (low affinity inorganic phosphate transporter 1)
- LOC543397 (inorganic phosphate transporter 1-2)
- LOC123187129 (probable inorganic phosphate transporter 1-4)
- TraesCS2A03G0089200
- LOC123089376 (inorganic phosphate transporter 1-2)
- LOC606396 (probable inorganic phosphate transporter 1-8)
- TraesCS5A03G1183300
- LOC123083164 (putative inorganic phosphate transporter 1-13)
- LOC123083152 (probable inorganic phosphate transporter 1-12)
- LOC123089375 (inorganic phosphate transporter 1-2)
- LOC123083154 (inorganic phosphate transporter 1-2-like)
- LOC123141543 (probable inorganic phosphate transporter 1-4)
- TraesCS4A03G1025600
- LOC123094196 (inorganic phosphate transporter 1-11)
- LOC123089455 (probable inorganic phosphate transporter 1-7)
- LOC123113866 (inorganic phosphate transporter 1-6)
- LOC123123630 (probable inorganic phosphate transporter 1-8)
- LOC123100425 (probable inorganic phosphate transporter 1-12)
- LOC123098919 (probable inorganic phosphate transporter 1-7)
- LOC123100426 (inorganic phosphate transporter 1-2)
- LOC123089373 (inorganic phosphate transporter 1-2)
- LOC542838 (probable inorganic phosphate transporter 1-8)
- LOC123114140 (probable inorganic phosphate transporter 1-8)
- LOC123087787 (probable inorganic phosphate transporter 1-8)
- LOC123168746 (probable inorganic phosphate transporter 1-10)
- LOC123048332 (putative inorganic phosphate transporter 1-13)
- LOC123114139 (probable inorganic phosphate transporter 1-8)
- LOC123089372 (probable inorganic phosphate transporter 1-12)
- LOC123048334 (putative inorganic phosphate transporter 1-13)
- LOC123100430 (inorganic phosphate transporter 1-2)
- LOC123172654 (inorganic phosphate transporter 1-2)
- TraesCS2B03G0123900
- LOC123123629 (probable inorganic phosphate transporter 1-8)
- TraesCS4A03G1031000
- LOC123155025 (putative inorganic phosphate transporter 1-13)
- TraesCS4A03G1032200
- LOC123099335 (inorganic phosphate transporter 1-11)
- LOC123088160 (inorganic phosphate transporter 1-2)
- LOC123162973 (probable inorganic phosphate transporter 1-10)
- LOC123170711 (putative inorganic phosphate transporter 1-13)
- LOC123130685 (probable inorganic phosphate transporter 1-4)
- LOC101290626 (inorganic phosphate transporter 1-11)
- LOC123164069 (putative inorganic phosphate transporter 1-13)
- LOC123151303 (probable inorganic phosphate transporter 1-10)
- LOC123084292 (putative inorganic phosphate transporter 1-13)
- LOC123082779 (probable inorganic phosphate transporter 1-8)

MapMan bin: Nutrient uptake > phosphorus assimilation > phosphate uptake > phosphate transporter (PHT1)
Identifier: 25.3.2.1
Parent bin: Nutrient uptake > phosphorus assimilation > phosphate uptake
